Organism: Kalanchoe fedtschenkoi. Proteins placed by automatic annotation (unreviewed entries).

Sub-pathway: L-homoserine from L-aspartate
Step 1 of 3: aspartate kinase (EC 2.7.2.4). Genes: Kaladp0040s0127.v1.1 (A0A7N0TM14), Kaladp0043s0081.v1.1 (A0A7N0TRB1)
  L-aspartate + ATP = 4-phospho-L-aspartate + ADP [RHEA:23776]
Step 1 of 3: aspartate kinase (EC 2.7.2.4); homoserine dehydrogenase (EC 1.1.1.3). Genes: Kaladp0008s0193.v1.1 (A0A7N0RBT8)
  L-aspartate + ATP = 4-phospho-L-aspartate + ADP [RHEA:23776]
  L-homoserine + NADP(+) = L-aspartate 4-semialdehyde + NADPH + H(+) [RHEA:15761]
Step 2 of 3: aspartate-semialdehyde dehydrogenase (EC 1.2.1.11). Genes: Kaladp0094s0078.v1.1 (A0A7N0V046)
  L-aspartate 4-semialdehyde + phosphate + NADP(+) = 4-phospho-L-aspartate + NADPH + H(+) [RHEA:24284]
Step 3 of 3: homoserine dehydrogenase (EC 1.1.1.3). Genes: Kaladp0011s0844.v1.1 (A0A7N0RIG2)
  L-homoserine + NADP(+) = L-aspartate 4-semialdehyde + NADPH + H(+) [RHEA:15761]

Sub-pathway: L-methionine from L-homocysteine (MetE route)
Step 1 of 1: 5-methyltetrahydropteroyltriglutamate--homocysteine S-methyltransferase (EC 2.1.1.14). Genes: Kaladp0011s0759.v1.1 (A0A7N0RHP3), Kaladp0011s0750.v1.1 (A0A7N0RI40), Kaladp0087s0111.v1.1 (A0A7N0UVU7), Kaladp0096s0156.v1.1 (A0A7N1A6W0)
  5-methyltetrahydropteroyltri-L-glutamate + L-homocysteine = tetrahydropteroyltri-L-glutamate + L-methionine [RHEA:21196]

Pathway: L-methionine biosynthesis via de novo pathway (amino-acid biosynthesis) in Kalanchoe fedtschenkoi.
